Vitamin B6 metabolism in Christensenella minuta DSM 22607
Subsystem of AGORA2 Christensenella minuta DSM 22607, a genome-scale metabolic model of Christensenella minuta DSM 22607, version 2.01. It holds 4 reactions and 5 genes.

1. Erythrose 4-phosphate dehydrogenase (E4PD), EC 1.2.1.72
   D-Erythrose 4-phosphate + Water + Nicotinamide adenine dinucleotide <-> 4-Phospho-D-erythronate + 2 proton + Nicotinamide adenine dinucleotide - reduced  (cytosol)
   Genes: BBD37_RS08335
   MetaNetX MNXR1822

2. Pyridoxine biosynthesis glutamine amidotransferase (PLPS), EC 2.4.2.-
   Glyceraldehyde 3-phosphate + L-glutamine + D-ribulose 5-phosphate(2-) -> L-glutamate + 3 Water + proton + hydrogenphosphate + Pyridoxal 5-phosphate  (cytosol)
   Genes: BBD37_RS01050 or BBD37_RS01045
   MetaNetX MNXR79873

3. O-Phospho-4-hydroxy-L-threonine:2-oxoglutarate aminotransferase (OHPBAT), EC 2.6.1.52
   L-glutamate + 2-Oxo-3-hydroxy-4-phosphobutanoate <-> 2-Oxoglutarate + O-Phospho-4-hydroxy-L-threonine  (cytosol)
   Genes: BBD37_RS06605
   MetaNetX MNXR32039

4. 4-Hydroxy-L-threonine synthase (4HTHRS), EC 4.2.3.1
   Water + O-Phospho-4-hydroxy-L-threonine -> 4-Hydroxy-L-threonine + hydrogenphosphate  (cytosol)
   Genes: BBD37_RS07775
   MetaNetX MNXR239

Genes: BBD37_RS07775, BBD37_RS08335, BBD37_RS06605, BBD37_RS01050, BBD37_RS01045